A KEGG organism pathway
Organism: Eurytemora carolleeae (Eukaryotes > Animals > other Arthropods > Crustaceans)
The steps and any description are KEGG's general ones. This genome's genes are matched to them by orthology.

Reactions:
- Phenylpyruvate <=> L-Phenylalanine. L-Phenylalanine + 2-Oxoglutarate <=> Phenylpyruvate + L-Glutamate (R00694, EC 2.6.1.1, 2.6.1.5). Catalysed by tyrosine aminotransferase: 111715758; aspartate aminotransferase, cytoplasmic: 111701246; aspartate aminotransferase, mitochondrial: Got2 (111718394).
- 3-(4-Hydroxyphenyl)pyruvate <=> L-Tyrosine. L-Tyrosine + 2-Oxoglutarate <=> 3-(4-Hydroxyphenyl)pyruvate + L-Glutamate (R00734, EC 2.6.1.1, 2.6.1.5). Catalysed by tyrosine aminotransferase: 111715758; aspartate aminotransferase, cytoplasmic: 111701246; aspartate aminotransferase, mitochondrial: Got2.
- L-Phenylalanine => Phenylpyruvate. L-Phenylalanine + H2O + Oxygen <=> Phenylpyruvate + Ammonia + Hydrogen peroxide (R00689, EC 1.4.3.2). Catalysed by L-amino-acid oxidase: 111712914.
- L-Phenylalanine => L-Tyrosine. Tetrahydrobiopterin + L-Phenylalanine + Oxygen <=> Dihydrobiopterin + L-Tyrosine + H2O (R01795, EC 1.14.16.1). Catalysed by phenylalanine-4-hydroxylase: 111718414.
- L-Tyrosine => 3-(4-Hydroxyphenyl)pyruvate. L-Tyrosine + H2O + Oxygen <=> 3-(4-Hydroxyphenyl)pyruvate + Ammonia + Hydrogen peroxide (R00729, EC 1.4.3.2). Catalysed by L-amino-acid oxidase: 111712914.

Name of this pathway: Phenylalanine, tyrosine and tryptophan biosynthesis - Eurytemora carolleeae
KEGG pathway eaf00400
Class: Metabolism > Amino acid metabolism
